# Nitrotoluene degradation - Snodgrassella alvi
KEGG pathway salv00633
Organism: Snodgrassella alvi (Prokaryotes > Bacteria > Betaproteobacteria > Snodgrassella)
Genes are placed on KEGG's reference pathway by orthology. The organism may not use every step.
Only part of this genome's gene assignments is listed here.
Class: Metabolism > Xenobiotics biodegradation and metabolism

## Reactions
- Trinitrotoluene => 4-Hydroxylamino-2,6-dinitrotoluene. Trinitrotoluene + 2 NADPH + 2 H+ <=> 4-Hydroxylamino-2,6-dinitrotoluene + 2 NADP+ + H2O (R08014, EC 1.-.-.-). Catalysed by nitroreductase / dihydropteridine reductase: SALWKB2_0037.
- Trinitrotoluene => 4-Hydroxylamino-2,6-dinitrotoluene. Trinitrotoluene + 2 NADH + 2 H+ <=> 4-Hydroxylamino-2,6-dinitrotoluene + 2 NAD+ + H2O (R08017, EC 1.-.-.-). Catalysed by nitroreductase / dihydropteridine reductase: SALWKB2_0037.
- Trinitrotoluene => 2-Hydroxylamino-4,6-dinitrotoluene. Trinitrotoluene + 2 NADH + 2 H+ <=> 2-Hydroxylamino-4,6-dinitrotoluene + 2 NAD+ + H2O (R08042, EC 1.-.-.-). Catalysed by nitroreductase / dihydropteridine reductase: SALWKB2_0037.
